Pathway: Carbapenem biosynthesis - Aliarcobacter cibarius
KEGG pathway acib00332
Organism: Aliarcobacter cibarius (Prokaryotes > Bacteria > Campylobacterota > Aliarcobacter)
Projected from a reference pathway through KEGG orthologs, so not all of it need apply to this organism.
Class: Metabolism > Biosynthesis of other secondary metabolites

Carbapenems are broad-spectrum beta-lactam antibiotics, which are often considered as the antibiotics of last resort. A naturally occurring carbapenem, thienamycin, was first discovered in Streptomyces cattleya. This diagram shows how a simple carbapenem, carbapenem-3-carboxylate, is synthesized from malonyl-CoA and pyrroline-5-carboxylate. For structurally complex carbapenems, such as thienamycin, olivanic acid, epi-thienamycin and carbapenems of the OA-6129 group, uncertainty remains about the mechanism and timing for the inversion of the C-5 carbapenam bridgehead, the desaturation of the C-2/C-3 bond and the attachment of the C-2 and C-6 side chains.

Reactions:
* L-Glutamate => L-Glutamyl 5-phosphate. ATP + L-Glutamate <=> ADP + L-Glutamyl 5-phosphate (R00239, EC 2.7.2.11). Catalysed by glutamate 5-kinase: proB (ACBT_1748).
* L-Glutamyl 5-phosphate => L-Glutamate 5-semialdehyde. L-Glutamate 5-semialdehyde + Orthophosphate + NADP+ <=> L-Glutamyl 5-phosphate + NADPH + H+ (R03313, EC 1.2.1.41). Catalysed by glutamate-5-semialdehyde dehydrogenase: proA (ACBT_1809).
